trans-zeatin biosynthesis

Organism: Zea mays Ki3
Source: MaizeGDB_E2P2_Ki3 E2P2 pathway table (computationally predicted pathway/genome database)

Steps:
1. H+ + prenyl diphosphate + ATP => N6-(Δ2-isopentenyl)-adenosine 5'-triphosphate + diphosphate (EC 2.5.1.112; RXN-4303)
   enzyme: adenylate dimethylallyltransferase (ADP/ATP-dependent), encoded by Zm00029ab161930, Zm00029ab309070, Zm00029ab376170
2. N6-(Δ2-isopentenyl)-adenosine 5'-triphosphate + dioxygen + a reduced [NADPH-hemoprotein reductase] => trans-zeatin riboside triphosphate + an oxidized [NADPH-hemoprotein reductase] + H2O (EC 1.14.14; RXN-4304)
   no enzyme is linked to this step in the database
3. trans-zeatin riboside triphosphate + H2O => 2 H+ + trans-zeatin riboside diphosphate + phosphate (RXN-4310)
   no enzyme is linked to this step in the database
4. prenyl diphosphate + ADP => N6-(Δ2-isopentenyl)-adenosine 5'-diphosphate + diphosphate (EC 2.5.1.112; RXN-4305)
   no enzyme is linked to this step in the database
5. N6-(Δ2-isopentenyl)-adenosine 5'-diphosphate + dioxygen + a reduced [NADPH-hemoprotein reductase] => trans-zeatin riboside diphosphate + an oxidized [NADPH-hemoprotein reductase] + H2O (EC 1.14.14; RXN-4306)
   no enzyme is linked to this step in the database
6. trans-zeatin riboside diphosphate + H2O => H+ + trans-zeatin riboside monophosphate + phosphate (RXN-4312)
   no enzyme is linked to this step in the database
   follows step 3
7. prenyl diphosphate + AMP => N6-(Δ2-isopentenyl)-adenosine 5'-monophosphate + diphosphate (EC 2.5.1.27; RXN-4307)
   enzyme: adenylate dimethylallyltransferase (AMP-dependent), encoded by Zm00029ab063720, Zm00029ab086310, Zm00029ab098160, Zm00029ab136120, Zm00029ab161930, Zm00029ab219680, Zm00029ab309070, Zm00029ab317770, Zm00029ab376170
8. N6-(Δ2-isopentenyl)-adenosine 5'-monophosphate + dioxygen + a reduced [NADPH-hemoprotein reductase] => trans-zeatin riboside monophosphate + an oxidized [NADPH-hemoprotein reductase] + H2O (EC 1.14.14; RXN-4308)
   no enzyme is linked to this step in the database
9. trans-zeatin riboside monophosphate + H2O => trans-zeatin + D-ribofuranose 5-phosphate (RXN-4314)
   no enzyme is linked to this step in the database
   follows step 6
10. N6-(Δ2-isopentenyl)-adenosine 5'-monophosphate + H2O => D-ribofuranose 5-phosphate + N6-dimethylallyladenine (EC 3.2.2; RXN-4313)
   no enzyme is linked to this step in the database
   follows step 7
11. N6-dimethylallyladenine + H2O + an oxidized electron carrier => trans-zeatin + a reduced two electron carrier (RXN-4317)
   no enzyme is linked to this step in the database

Genes (9): Zm00029ab161930, Zm00029ab309070, Zm00029ab376170, Zm00029ab063720, Zm00029ab086310, Zm00029ab098160, Zm00029ab136120, Zm00029ab219680, Zm00029ab317770

Identifier: PWY-2681
Synonyms: trans-cytokinin biosynthesis; AMP-dependent cytokinin biosynthesis
Pathway class: Cytokinin Biosynthesis
Evidence in the reference record: computational

Summary (from the reference record of this pathway):
General Background Cytokinins play important physiological roles in plants, from promotion of cell division, to release of lateral buds from apical dominance or delay of senescence. Although their biological activity, signal transduction and metabolism have long been studied, much remains to be uncovered of their genetics and biosynthesis [PMID 11337393]. The natural cytokinins are adenine derivatives and can be classified by the configuration of their N6-side chain as either isoprenoid or aromatic cytokinins. The most prevalent cytokinins by far are those with an unsaturated isoprenoid side chain, and in particular those with a trans-hydroxylated N6-side chain, such as trans-zeatin and its derivatives. In terms of biological activity, it would seem that, at least in the plant Arabidopsis thaliana, two cytokinin species: trans-zeatin (tZ) and N6-dimethylallyladenine (iP), are considered to be active forms. By contrast, cis-zeatin (cZ) exhibits only low or no activity in this plant. It has been suggested that cis-zeatin might contribute to the synthesis of trans-zeatin through interconversion by a zeatin cis-trans-isomerase [PMID 12231873]. The biosynthesis of cis-zeatin is described in cis-zeatin biosynthesis. Multiple routes have been proposed for the biosynthesis of trans-zeatin. One pathway is described here. A second, tRNA pathway has been proposed based on the discovery that some tRNA molecules contain an isopentenyl adenosine (iPA) residue at the site adjacent to the anticodon [PMID 402938]. The modification is catalyzed by an enzyme that has been identified in various organisms including Escherichia coli [PMID 4346747], Saccharomyces cerevisiae [PMID 4311031], Lactobacillus acidophilus [PMID 809333], Homo sapiens [PMID 11111046] and Zea mays [PMID 342386]. About This Pathway The pathway thought to produce the majority of de novo cytokinins utilizes dimethylallyl diphosphate and AMP, ADP or ATP as substrates, and proceeds via the intermediate N6-(Δ2-isopentenyl)-adenosine 5'-monophosphate. The isopentenyl group of dimethylallyl diphosphate is transferred to the N6 of AMP, ADP or ATP, resulting in the production of N6-(Δ2-isopentenyl)-adenosine 5'-monophosphate, N6-(Δ2-isopentenyl)-adenosine 5'-diphosphate and N6-(Δ2-isopentenyl)-adenosine 5'-triphosphate, respectively. These reactions are catalyzed by a single enzyme, adenylate isopentenyltransferase. In Arabidopsis thaliana seven IPT genes have been identified [PMID 11313355, 11479373, 12734720]. It has been shown that an enzyme encoded by the LOG gene removes the phosphoribosyl group from N6-(Δ2-isopentenyl)-adenosine 5'-monophosphate, producing N6-dimethylallyladenine, which can be converted to the active trans-zeatin by a single hydroxylation reaction [PMID 17287810]. In addition, another hydroxylase in known to act on N6-(Δ2-isopentenyl)-adenosine 5'-monophosphate, N6-(Δ2-isopentenyl)-adenosine 5'-diphosphate and N6-(Δ2-isopentenyl)-adenosine 5'-triphosphate, converting them to trans-zeatin ribosides [PMID 15280363]. Following the removal of the phosphate groups from the di- and tri-phosphate forms, the product, trans-zeatin riboside monophosphate, is converted to the active form by the LOG-encoded phosphoribohydrolase [PMID 17287810]. Two possible sources exist for the prenyl group: the mevalonate pathway (MVA) and the methylerythritol phosphate pathway (MEP). In Arabidopsis thaliana, the plastidic MEP pathway is at the origin of the trans-zeatin species, whereas the cis-zeatin derivatives use the cytosolic MVA pathway [PMID 14726522].
